# Lipid metabolism > lipid degradation > fatty acid degradation > alternative beta-oxidation > monofunctionial hydroxyacyl-CoA dehydrogenase

Organism: Petunia axillaris
Source: MapMan bin assignment (PLAZA 5.0)

Genes assigned to this bin (1):
- Peaxi162Scf00065g01213

Identifier: 5.7.3.3.2
Parent bin: Lipid metabolism > lipid degradation > fatty acid degradation > alternative beta-oxidation
